A KEGG organism pathway
Organism: Myotis davidii (David's myotis) (Eukaryotes > Animals > Mammals > Chiroptera)
Genes are placed on KEGG's reference pathway by orthology. The organism may not use every step.

[Interactions and regulation (reference wiring, genes placed by orthology)]
* Key: -> activation, -| inhibition, => induced expression, =| repressed expression, --- binding, -+- dissociation, ..> indirect effect, -/- lost interaction, ... state change.
* DCHS2/DCHS1/107184140 [DCHS1_2] --- FAT4
* CSNK1E -> FAT4 (phosphorylation)
* LIX1L -> FAT4
* LLGL2/LLGL1 -| PRKCI
* PRKCI -> RASSF4/RASSF2 (indirect effect)
* RASSF4/RASSF2 -| STK3
* STK3 -> LATS2/LATS1; MOB1A/MOB1B (phosphorylation)
* LATS2/LATS1 -| YAP1 (phosphorylation)
* ACTG1/ACTB -| LATS2/LATS1 (indirect effect)
* RERE --- FAT4
* TP63 -> STK3
* MAPK8/MAPK9/102775351 [JNK] -| LATS2/LATS1 (indirect effect)
* NF2 --- 102756913 [WWC1]
* NF2 -> SAV1
* 102756913 [WWC1] -> SAV1
* the complex of YAP1 + TEAD3 group (TEAD3, TEAD1, TEAD2, TEAD4) => CCNE2/CCNE1; MYC; 102756913 [WWC1]; CRB2; WNT1
* CRB2 --- CRB2
* WTIP/LIMD1 -| SAV1; LATS2/LATS1
* LLGL2/LLGL1 -| YAP1 (indirect effect)
* the complex of TSHZ1/TSHZ2/TSHZ3 + YAP1 => MYC

[Genes]
* WNT1 (102764877): Wnt family member 1 [K03209]
* PPP2R1B (102758648): protein phosphatase 2 scaffold subunit Abeta [K03456]
* PPP2R1A (102762854): protein phosphatase 2 scaffold subunit Aalpha [K03456]
* PARD3 (102758013): par-3 family cell polarity regulator [K04237]
* PPP2R2A (102756870): protein phosphatase 2 regulatory subunit Balpha [K04354]
* PPP2R2B (102772844): protein phosphatase 2 regulatory subunit Bbeta [K04354]
* PPP2R2D (102773953): protein phosphatase 2 regulatory subunit Bdelta [K04354]
* PPP2R2C (102774976): protein phosphatase 2 regulatory subunit Bgamma [K04354]
* MYC (102758544): v-myc avian myelocytomatosis viral oncogene homolog [K04377]
* PPP2CA (102762679): protein phosphatase 2 catalytic subunit alpha [K04382; EC 3.1.3.16]
* PPP2CB (102771922): protein phosphatase 2 catalytic subunit beta [K04382; EC 3.1.3.16]
* STK3 (102759803): serine/threonine kinase 3 [K04412]
* MAPK8 (102764416): mitogen-activated protein kinase 8 [K04440; EC 2.7.11.24]
* MAPK9 (102772062): mitogen-activated protein kinase 9 [K04440; EC 2.7.11.24]
* 102775351: mitogen-activated protein kinase 10 [K04440; EC 2.7.11.24]
* SMAD1 (102762872): SMAD family member 1 [K04676]
* RERE (102769224): arginine-glutamic acid dipeptide repeats [K05628]
* ACTG1 (102766109): actin gamma 1 [K05692]
* ACTB (102772396): actin beta [K05692]
* PRKCI (102771436): protein kinase C iota [K06069; EC 2.7.11.13]
* PALS1 (102768043): MAGUK p55 subfamily member 5 [K06091]
* PARD6G (102755645): par-6 family cell polarity regulator gamma [K06093]
* PARD6A (102766949): par-6 family cell polarity regulator alpha [K06093]
* PARD6B (102771222): par-6 family cell polarity regulator beta [K06093]
* LLGL2 (102753870): LLGL2, scribble cell polarity complex component [K06094]
* LLGL1 (102763152): LLGL1, scribble cell polarity complex component [K06094]
* MPDZ (102753086): multiple PDZ domain protein [K06095]
* CCNE2 (102763547): cyclin E2 [K06626]
* CCNE1 (102769827): cyclin E1 [K06626]
* YWHAE (102757913): tyrosine 3-monooxygenase/tryptophan 5-monooxygenase activation protein epsilon [K06630]
* MOB1A (102755262): MOB kinase activator 1 [K06685]
* MOB1B (102771740): MOB kinase activator 1 [K06685]
* LATS2 (102752982): large tumor suppressor kinase 2 [K08791; EC 2.7.11.1]
* LATS1 (102765084): large tumor suppressor kinase 1 [K08791; EC 2.7.11.1]
* CSNK1E (102762322): casein kinase I isoform epsilon [K08960; EC 2.7.11.1]
* TSHZ1 (102757326): teashirt zinc finger homeobox 1 [K09236]
* TSHZ2 (102763842): teashirt zinc finger homeobox 2 [K09236]
* TSHZ3 (102769242): teashirt zinc finger homeobox 3 [K09236]
* TEAD3 (102753201): TEA domain transcription factor 3 [K09448]
* TEAD1 (102756799): TEA domain transcription factor 1 [K09448]
* TEAD2 (102764646): TEA domain transcription factor 2 [K09448]
* TEAD4 (102765394): TEA domain transcription factor 4 [K09448]
* RASSF4 (102752463): Ras association domain-containing protein 2/4 [K09851]
* RASSF2 (102769965): Ras association domain-containing protein 2/4 [K09851]
* TP63 (102758559): tumor protein p63 [K10149]
* DLG1 (102771948): disks large protein 1 [K12076]
* YWHAB (102763310): tyrosine 3-monooxygenase/tryptophan 5-monooxygenase activation protein beta [K16197]
* YWHAZ (102765675): tyrosine 3-monooxygenase/tryptophan 5-monooxygenase activation protein zeta [K16197]
* 102765745: 14-3-3 protein theta-like [K16197]
* YWHAQ (102767684): tyrosine 3-monooxygenase/tryptophan 5-monooxygenase activation protein theta [K16197]
* DCHS2 (102771659): protocadherin-16/23 [K16507]
* DCHS1 (102774307): protocadherin-16/23 [K16507]
* 107184140: protocadherin-16/23 [K16507]
* FAT4 (102762255): protocadherin Fat 4 [K16669]
* LIX1L (102772201): LIX1-like protein [K16673]
* ZDHHC14 (102753468): palmitoyltransferase ZDHHC14/18 [K16675; EC 2.3.1.225]
* ZDHHC18 (102756183): palmitoyltransferase ZDHHC14/18 [K16675; EC 2.3.1.225]
* LPP (102757619): lipoma-prefererred partner [K16676]
* CRB2 (102761797): protein crumbs [K16681]
* WTIP (102753399): LIM domain-containing protein [K16682]
* LIMD1 (102766613): LIM domain-containing protein [K16682]
* NF2 (102770664): merlin [K16684]
* 102756913: protein KIBRA [K16685]
* SAV1 (102766579): scaffold protein salvador [K16686]
* YAP1 (102772732): transcriptional coactivator YAP1 [K16687]
* DLG5 (102761923): discs large protein 5 [K24050]

Name of this pathway: Hippo signaling pathway - fly - Myotis davidii (David's myotis)
KEGG pathway myd04391
Class: Environmental Information Processing > Signal transduction

Hippo signaling is an evolutionarily conserved signaling pathway that controls organ size during development from flies to humans. The core of the drosophila pathway is a kinase cascade consisting of four proteins including Hippo, Salvador, Warts and Mats. Upon activation by stimuli such as high cell density in cell culture, the Hippo pathway kinase cascade phosphorylates and inhibits the transcriptional co-activator Yorkie, thereby promoting cell apoptosis and restricting organ size overgrowth. When the Hippo pathway is inactivated, Yorkie translocates into the nucleus to bind to transcriptional factors to promote cell growth and proliferation.
